Biotin biosynthesis in Halarchaeum rubridurum

Class: Cofactor biosynthesis. Proteins placed by automatic annotation (unreviewed entries).

Sub-pathway: biotin from 7,8-diaminononanoate
Step 2 of 2: biotin synthase (EC 2.8.1.6). Genes: bioB (GCM10009017_22790, A0A830G3C1)
  (4R,5S)-dethiobiotin + (sulfur carrier)-SH + 2 reduced [2Fe-2S]-[ferredoxin] + 2 S-adenosyl-L-methionine = (sulfur carrier)-H + biotin + 2 5'-deoxyadenosine + 2 L-methionine + 2 oxidized [2Fe-2S]-[ferredoxin] [RHEA:22060]
